Carbohydrate-active enzymes of one genome, by CAZy family (locus or protein name [GenBank protein]).
Glycoside Hydrolases (GH) in 134 proteins; GlycosylTransferases (GT) in 82 proteins; Polysaccharide Lyases (PL) in 9 proteins; Carbohydrate Esterases (CE) in 20 proteins; Auxiliary Activitys (AA) in 5 proteins; Carbohydrate-Binding Modules (CBM) in 104 proteins

GH1 (5): Jiend_11070 [BCJ57685.1]; Jiend_49460 [BCJ61524.1]; Jiend_34340 [BCJ60012.1]; Jiend_48970 [BCJ61475.1]; Jiend_43790 [BCJ60957.1]
GH2 (2): Jiend_57070 [BCJ62285.1]; Jiend_14860 [BCJ58064.1]
GH3 (8): Jiend_07730 (fragment) [BCJ57351.1]; Jiend_43660 [BCJ60944.1]; Jiend_09930 [BCJ57571.1]; Jiend_60050 [BCJ62583.1]; Jiend_07740 (fragment) [BCJ57352.1]; Jiend_15330 [BCJ58111.1]; Jiend_48790 [BCJ61457.1]; Jiend_02470 (fragment) [BCJ56825.1]
GH5 (3): Jiend_55460 [BCJ62124.1]; Jiend_14850 [BCJ58063.1]; Jiend_55470 (fragment) [BCJ62125.1]
GH5+CBM2 (1): Jiend_10560 [BCJ57634.1]
GH6 (2): Jiend_27510 [BCJ59329.1]; Jiend_02800 [BCJ56858.1]
GH6+CBM2 (1): Jiend_08030 [BCJ57381.1]
GH9+CBM3+CBM2 (1): Jiend_10990 [BCJ57677.1]
GH10+CBM2 (2): Jiend_58270 (Xyna_2) [BCJ62405.1]; Jiend_02440 (Xyna_1) [BCJ56822.1]
GH11+CBM2 (1): Jiend_54660 (fragment) [BCJ62044.1]
GH12 (1): Jiend_61500 [BCJ62728.1]
GH12+CBM2 (1): Jiend_16980 [BCJ58276.1]
GH13 (10): Jiend_08770 (GlgE) [BCJ57455.1]; Jiend_20830 [BCJ58661.1]; Jiend_43450 (fragment) [BCJ60923.1]; Jiend_40200 (fragment) [BCJ60598.1]; Jiend_40210 (fragment) [BCJ60599.1]; Jiend_44420 (fragment) [BCJ61020.1]; Jiend_39190 (fragment) [BCJ60497.1]; Jiend_40220 (fragment) [BCJ60600.1]; Jiend_00400 (TreY) (fragment) [BCJ56618.1]; Jiend_39200 (fragment) [BCJ60498.1]
GH13+CBM20+CBM20 (1): Jiend_43290 [BCJ60907.1]
GH13+CBM41+CBM41+CBM48+GH13 (1): Jiend_48050 [BCJ61383.1]
GH15 (4): Jiend_60470 (fragment) [BCJ62625.1]; Jiend_40830 (OtsB) [BCJ60661.1]; Jiend_17090 (fragment) [BCJ58287.1]; Jiend_60480 (fragment) [BCJ62626.1]
GH16+CBM13 (1): Jiend_15380 [BCJ58116.1]
GH16+CBM6 (1): Jiend_39180 [BCJ60496.1]
GH20 (1): Jiend_42590 [BCJ60837.1]
GH23+GH19 (1): Jiend_54580 [BCJ62036.1]
GH26 (1): Jiend_06780 [BCJ57256.1]
GH27+CBM13 (1): Jiend_58160 (GalA) [BCJ62394.1]
GH27+CBM2 (1): Jiend_59440 [BCJ62522.1]
GH29 (1): Jiend_61600 (fragment) [BCJ62738.1]
GH29+CBM13 (2): Jiend_57990 [BCJ62377.1]; Jiend_61590 (fragment) [BCJ62737.1]
GH30 (1): Jiend_53950 [BCJ61973.1]
GH30+CBM13 (1): Jiend_61070 [BCJ62685.1]
GH31 (2): Jiend_52230 [BCJ61801.1]; Jiend_48980 [BCJ61476.1]
GH33 (1): Jiend_37340 [BCJ60312.1]
GH38 (3): Jiend_56870 (fragment) [BCJ62265.1]; Jiend_10190 (fragment) [BCJ57597.1]; Jiend_56880 (fragment) [BCJ62266.1]
GH39 (1): Jiend_09820 [BCJ57560.1]
GH39+CBM13 (1): Jiend_56380 [BCJ62216.1]
GH42 (2): Jiend_52190 [BCJ61797.1]; Jiend_61090 [BCJ62687.1]
GH43+CBM13 (2): Jiend_54070 [BCJ61985.1]; Jiend_55640 [BCJ62142.1]
GH43+CBM42 (3): Jiend_55480 [BCJ62126.1]; Jiend_15520 [BCJ58130.1]; Jiend_21250 [BCJ58703.1]
GH43+CBM6+CBM13 (1): Jiend_15550 [BCJ58133.1]
GH43+CBM91 (4): Jiend_54250 [BCJ62003.1]; Jiend_10780 [BCJ57656.1]; Jiend_51130 [BCJ61691.1]; Jiend_02710 [BCJ56849.1]
GH43+GH43 (1): Jiend_18030 [BCJ58381.1]
GH51+CBM2 (1): Jiend_58330 [BCJ62411.1]
GH63 (2): Jiend_58830 [BCJ62461.1]; Jiend_56390 [BCJ62217.1]
GH65 (2): Jiend_22900 [BCJ58868.1]; Jiend_26130 [BCJ59191.1]
GH67 (1): Jiend_02530 (AguA) [BCJ56831.1]
GH74+CBM2 (1): Jiend_43540 [BCJ60932.1]
GH81 (1): Jiend_31360 [BCJ59714.1]
GH88 (1): Jiend_18280 [BCJ58406.1]
GH95 (2): Jiend_58110 [BCJ62389.1]; Jiend_53520 [BCJ61930.1]
GH114 (1): Jiend_13920 [BCJ57970.1]
GH133 (1): Jiend_49080 [BCJ61486.1]
GH146+CBMnc (1): Jiend_58290 [BCJ62407.1]
GH176 (4): Jiend_40530 [BCJ60631.1]; Jiend_57660 [BCJ62344.1]; Jiend_62690 [BCJ62847.1]; Jiend_34120 [BCJ59990.1]
GH184 (9): Jiend_61330 [BCJ62711.1]; Jiend_42160 [BCJ60794.1]; Jiend_07150 [BCJ57293.1]; Jiend_00610 [BCJ56639.1]; Jiend_32540 [BCJ59832.1]; Jiend_60930 [BCJ62671.1]; Jiend_19170 [BCJ58495.1]; Jiend_39650 [BCJ60543.1]; Jiend_61030 [BCJ62681.1]
GHnc (5): Jiend_34830 [BCJ60061.1]; Jiend_47070 [BCJ61285.1]; Jiend_54280 (fragment) [BCJ62006.1]; Jiend_49090 [BCJ61487.1]; Jiend_57840 [BCJ62362.1]
GHnc+CBM13 (2): Jiend_54350 [BCJ62013.1]; Jiend_54440 [BCJ62022.1]
GT1 (3): Jiend_53010 [BCJ61879.1]; Jiend_53000 [BCJ61878.1]; Jiend_51170 [BCJ61695.1]
GT2 (21): Jiend_09020 [BCJ57480.1]; Jiend_15620 (fragment) [BCJ58140.1]; Jiend_27500 [BCJ59328.1]; Jiend_05260 [BCJ57104.1]; Jiend_29820 [BCJ59560.1]; Jiend_06680 [BCJ57246.1]; Jiend_44160 [BCJ60994.1]; Jiend_05240 [BCJ57102.1]; Jiend_60000 [BCJ62578.1]; Jiend_17460 [BCJ58324.1]; Jiend_45560 [BCJ61134.1]; Jiend_09580 [BCJ57536.1]; Jiend_15670 [BCJ58145.1]; Jiend_23010 [BCJ58879.1]; Jiend_17480 [BCJ58326.1]; Jiend_55670 [BCJ62145.1]; Jiend_07900 [BCJ57368.1]; Jiend_51300 [BCJ61708.1]; Jiend_55530 [BCJ62131.1]; Jiend_15630 (fragment) [BCJ58141.1]; Jiend_34070 [BCJ59985.1]
GT4 (29): Jiend_45180 (fragment) [BCJ61096.1]; Jiend_15580 [BCJ58136.1]; Jiend_07500 [BCJ57328.1]; Jiend_38920 [BCJ60470.1]; Jiend_16700 [BCJ58248.1]; Jiend_08590 [BCJ57437.1]; Jiend_05160 [BCJ57094.1]; Jiend_59500 [BCJ62528.1]; Jiend_16710 [BCJ58249.1]; Jiend_00420 [BCJ56620.1]; Jiend_07870 [BCJ57365.1]; Jiend_04920 (fragment) [BCJ57070.1]; Jiend_08520 [BCJ57430.1]; Jiend_08740 [BCJ57452.1]; Jiend_34430 (MshA) [BCJ60021.1]; Jiend_38440 [BCJ60422.1]; Jiend_16720 [BCJ58250.1]; Jiend_08540 (fragment) [BCJ57432.1]; Jiend_45170 (fragment) [BCJ61095.1]; Jiend_08620 [BCJ57440.1]; Jiend_15660 [BCJ58144.1]; Jiend_19090 [BCJ58487.1]; Jiend_08460 (WcaI) [BCJ57424.1]; Jiend_49070 [BCJ61485.1]; Jiend_00840 [BCJ56662.1]; Jiend_08660 (fragment) [BCJ57444.1]; Jiend_04910 (fragment) [BCJ57069.1]; Jiend_29570 (fragment) [BCJ59535.1]; Jiend_16730 [BCJ58251.1]
GT9 (3): Jiend_07830 [BCJ57361.1]; Jiend_07890 [BCJ57367.1]; Jiend_23700 [BCJ58948.1]
GT20 (2): Jiend_40840 (Otsa_1) [BCJ60662.1]; Jiend_45300 (Otsa_2) [BCJ61108.1]
GT26 (2): Jiend_05250 [BCJ57103.1]; Jiend_27850 (WecG) [BCJ59363.1]
GT28 (2): Jiend_48910 (fragment) [BCJ61469.1]; Jiend_45940 (MurG) [BCJ61172.1]
GT39 (1): Jiend_21140 [BCJ58692.1]
GT51 (5): Jiend_28720 [BCJ59450.1]; Jiend_48380 [BCJ61416.1]; Jiend_39520 [BCJ60530.1]; Jiend_32050 [BCJ59783.1]; Jiend_40780 [BCJ60656.1]
GT81 (1): Jiend_63850 [BCJ62963.1]
GT85 (1): Jiend_16680 (fragment) [BCJ58246.1]
GT87 (4): Jiend_02380 [BCJ56816.1]; Jiend_12730 [BCJ57851.1]; Jiend_28970 (fragment) [BCJ59475.1]; Jiend_16470 [BCJ58225.1]
GT119 (2): Jiend_45930 [BCJ61171.1]; Jiend_27790 [BCJ59357.1]
GT121 (1): Jiend_08510 [BCJ57429.1]
GTnc (4): Jiend_06690 [BCJ57247.1]; Jiend_05170 [BCJ57095.1]; Jiend_07880 [BCJ57366.1]; Jiend_09220 [BCJ57500.1]
PL1 (2): Jiend_02020 (Pel_1) [BCJ56780.1]; Jiend_02030 [BCJ56781.1]
PL3 (1): Jiend_43910 (Pel_2) [BCJ60969.1]
PL9 (2): Jiend_30520 [BCJ59630.1]; Jiend_14820 [BCJ58060.1]
PL11 (1): Jiend_46750 [BCJ61253.1]
CE1 (2): Jiend_02410 [BCJ56819.1]; Jiend_44640 [BCJ61042.1]
CE1+CBM2 (2): Jiend_58380 [BCJ62416.1]; Jiend_31050 (fragment) [BCJ59683.1]
CE2 (1): Jiend_60350 [BCJ62613.1]
CE3+CBM13 (1): Jiend_59450 [BCJ62523.1]
CE3+CBM2 (1): Jiend_14320 [BCJ58010.1]
CE4 (5): Jiend_26370 [BCJ59215.1]; Jiend_10790 [BCJ57657.1]; Jiend_48900 [BCJ61468.1]; Jiend_33990 [BCJ59977.1]; Jiend_09460 [BCJ57524.1]
CE4+GT2 (1): Jiend_38840 [BCJ60462.1]
CE7 (1): Jiend_02450 [BCJ56823.1]
CE9 (1): Jiend_33510 [BCJ59929.1]
CE14 (2): Jiend_19250 (McA) [BCJ58503.1]; Jiend_37930 (MshB) [BCJ60371.1]
CEnc (1): Jiend_31040 (fragment) [BCJ59682.1]
CEnc+CBM2 (1): Jiend_48550 [BCJ61433.1]
AA10 (2): Jiend_18000 [BCJ58378.1]; Jiend_27360 [BCJ59314.1]
AA10+CBM2 (3): Jiend_48100 (CpbD) [BCJ61388.1]; Jiend_11450 [BCJ57723.1]; Jiend_03680 [BCJ56946.1]
CBM2 (5): Jiend_37770 [BCJ60355.1]; Jiend_40590 [BCJ60637.1]; Jiend_02420 [BCJ56820.1]; Jiend_34990 [BCJ60077.1]; Jiend_52790 [BCJ61857.1]
CBM2+GH12 (1): Jiend_56370 [BCJ62215.1]
CBM2+GH18 (1): Jiend_45450 [BCJ61123.1]
CBM2+GH29 (1): Jiend_63220 [BCJ62900.1]
CBM2+GH43+CBM91 (1): Jiend_63210 [BCJ62899.1]
CBM2+GH48 (1): Jiend_49470 [BCJ61525.1]
CBM2+GH5 (1): Jiend_02220 [BCJ56800.1]
CBM2+GH5+CBM46 (1): Jiend_09440 [BCJ57522.1]
CBM2+GH6 (1): Jiend_40010 [BCJ60579.1]
CBM2+GH62 (2): Jiend_53960 (Abfa_2) [BCJ61974.1]; Jiend_58280 [BCJ62406.1]
CBM2+PL3 (1): Jiend_18040 [BCJ58382.1]
CBM4+GH9 (1): Jiend_09110 [BCJ57489.1]
CBM4+GH9+CBM2 (1): Jiend_08180 [BCJ57396.1]
CBM6 (1): Jiend_42960 [BCJ60874.1]
CBM6+CBM108+CBMnc+CBMnc+CBMnc+CBMnc (1): Jiend_39150 [BCJ60493.1]
CBM6+CBM13 (2): Jiend_03570 [BCJ56935.1]; Jiend_42890 [BCJ60867.1]
CBM6+CBM91+CBM91 (1): Jiend_36180 (fragment) [BCJ60196.1]
CBM13 (5): Jiend_17850 [BCJ58363.1]; Jiend_02430 [BCJ56821.1]; Jiend_22500 [BCJ58828.1]; Jiend_15540 (fragment) [BCJ58132.1]; Jiend_42910 (fragment) [BCJ60869.1]
CBM13+CEnc (1): Jiend_15560 [BCJ58134.1]
CBM13+GH128 (1): Jiend_22390 [BCJ58817.1]
CBM13+GH43+CBM91 (1): Jiend_58250 [BCJ62403.1]
CBM13+GH62 (1): Jiend_30670 (Abfa_1) [BCJ59645.1]
CBM13+PL1 (1): Jiend_12180 [BCJ57796.1]
CBM22+GH43+CBM6 (1): Jiend_02700 [BCJ56848.1]
CBM25+CBM25+GH13 (1): Jiend_44410 (fragment) [BCJ61019.1]
CBM32 (1): Jiend_47200 [BCJ61298.1]
CBM32+GH29 (1): Jiend_15530 [BCJ58131.1]
CBM35 (1): Jiend_54640 [BCJ62042.1]
CBM42 (1): Jiend_14810 [BCJ58059.1]
CBM48 (1): Jiend_30580 [BCJ59636.1]
CBM48+GH13 (3): Jiend_00390 [BCJ56617.1]; Jiend_00410 [BCJ56619.1]; Jiend_08780 (GlgB) [BCJ57456.1]
CBM50 (2): Jiend_03190 [BCJ56897.1]; Jiend_26270 [BCJ59205.1]
CBM63 (1): Jiend_16610 [BCJ58239.1]
CBM66+GH78 (1): Jiend_08760 [BCJ57454.1]
CBM66+PL3 (1): Jiend_17080 [BCJ58286.1]
CBM92 (1): Jiend_49050 [BCJ61483.1]
CBM92+CBM92 (1): Jiend_28620 [BCJ59440.1]
CBMnc (1): Jiend_11420 [BCJ57720.1]

Together, these records describe Micromonospora endophytica NBRC 109090.